L-kynurenine degradation in Grosmannia clavigera kw1407

Class: Amino-acid degradation. Proteins placed by automatic annotation (unreviewed entries).

Sub-pathway: L-alanine and anthranilate from L-kynurenine
Step 1 of 1: kynureninase (EC 3.7.1.3). Genes: BNA5 (CMQ_4169, F0XA19)
  L-kynurenine + H2O = anthranilate + L-alanine + H(+) [RHEA:16813]
  3-hydroxy-L-kynurenine + H2O = 3-hydroxyanthranilate + L-alanine + H(+) [RHEA:25143]
